# Trim32
Organism: Mus musculus (translated from human by orthology)
Identifier: Q8CH72
Protein name: E3 ubiquitin-protein ligase TRIM32

Regulation collected from pathway and interaction resources:
1. Cdk1 (Cyclin-dependent kinase 1) acts on Trim32 [PhosphoSite; PMID 25100564]
2. Chek2 (Serine/threonine-protein kinase Chk2) activates Trim32 [SIGNOR; PMID 37943659]
3. Signalling regulators without a cited paper, each activates Trim32: Cdc42bpa, Ppp1r12a, Rock1, Rock2 [Wang]
4. Phosphorylation at Ser55 by Chek2 [SIGNOR; PMID 37943659]
5. Phosphorylation at Ser330 by Cdk1 [PhosphoSite]
6. Phosphorylation at Ser337 by Cdk1 [PhosphoSite]
7. Phosphorylation at Ser341 by Cdk1 [PhosphoSite]
8. Binding partners, no direction known: Aktip [HINT, Lit-BM-17; PMID 33961781, 23414517, 26186194]; Atxn1 [HPRD, IntAct, Lit-BM-17, SPIKE; PMID 16713569, 32814053]; Clip4 [HuRI, IntAct; PMID 25416956, 32296183]; Kctd9 [HuRI, IntAct; PMID 25416956, 32296183]; Pde9a [HINT, HPRD, HuRI, IntAct, SPIKE; PMID 25910212, 26871637, 16189514, 19060904, 25416956, 31515488, 32296183, 16713569]; Ptpn11 [HINT, IntAct; PMID 27229929, 25416956, 31515488]; Rabac1 [HINT, HuRI, IntAct; PMID 25910212, 25416956, 32296183]; Scgb1a1 [HuRI, IntAct; PMID 21516116, 25416956, 31515488, 32296183]; Sdcbp [HuRI, IntAct; PMID 25416956, 31515488, 32296183]; Syt6 [HuRI, IntAct; PMID 25416956, 32296183]; Trim27 [HINT, Lit-BM-17; PMID 11331580, 22493164]; Trim32 [HINT, HPRD, HuRI, IntAct, Lit-BM-17, NetPath; PMID 11331580, 16816390, 17994549, 19349376, 21628460, 27154206, 30884854, 22493164, 25416956, 32296183, 23444366]; Ube2e1 [HINT, Lit-BM-17; PMID 16816390, 21143188, 31028095, 19349376]; Ube2n [HINT, IntAct, Lit-BM-17; PMID 17994549, 21143188, 31123703, 19549727, 19690564, 27173435]; Ube2v1 [HINT, HuRI, IntAct, Lit-BM-17, SPIKE; PMID 21143188, 19549727, 32296183]; Ubqln1 [HPRD, HuRI, IntAct, SPIKE; PMID 16189514, 25416956, 32296183, 16713569]; Ubqln4 [HPRD, Lit-BM-17, SPIKE; PMID 16713569]